Organism: Bos taurus

Receptors in cell-cell communication lists:
1. CD44 (CD44 antigen): listed by ConnectomeDB2025; inferred from the human pair; PMID 10657301, 11825898, 12377945, 39095854
2. ITGA4: listed by ConnectomeDB2025; inferred from the human pair; PMID 19417209
3. ITGA5 (Integrin alpha-5): listed by ConnectomeDB2025; inferred from the human pair; PMID 39721032
4. ITGA8: listed by ConnectomeDB2025; inferred from the human pair; PMID 35414038
5. ITGA9: listed by ConnectomeDB2025; inferred from the human pair; PMID 10593924, 16005200, 19417209
6. ITGAV (Integrin alpha-V): listed by ConnectomeDB2025; inferred from the human pair; PMID 10835423, 16005200, 7592829
7. ITGB1 (Integrin beta-1): listed by ConnectomeDB2025; inferred from the human pair; PMID 16005200, 19417209, 35414038, 39721032, 7592829
8. ITGB3: listed by ConnectomeDB2025; inferred from the human pair; PMID 16005200, 7592829
9. ITGB5 (Integrin beta-5): listed by ConnectomeDB2025; inferred from the human pair; PMID 16005200, 7592829
10. ITGB6 (Integrin beta-6): listed by ConnectomeDB2025; inferred from the human pair; PMID 16005200

Ligand: SPP1
Protein name: Osteopontin